L-kynurenine degradation in Rhodnius prolixus

Class: Amino-acid degradation. Proteins placed by automatic annotation (unreviewed entries).

Other members. Genes: RPRC012198 (T1I7C6)
